# Nucleotide excision repair - Fodinisporobacter ferrooxydans
KEGG pathway ffe03420
Organism: Fodinisporobacter ferrooxydans (Prokaryotes > Bacteria > Bacilli > Fodinisporobacter)
Projected from a reference pathway through KEGG orthologs, so not all of it need apply to this organism.
Only part of this genome's gene assignments is listed here.
Class: Genetic Information Processing > Replication and repair

[Genes]
ligA (LSG31_08815): DNA ligase (NAD+) [K01972; EC 6.5.1.2]
polA (LSG31_11160): DNA polymerase I [K02335; EC 2.7.7.7]
LSG31_04185: ATP-dependent helicase [K03657; EC 5.6.2.4]
uvrA (LSG31_03590): excinuclease ABC subunit A [K03701]
uvrB (LSG31_03595): excinuclease ABC subunit B [K03702]
uvrC (LSG31_20615): excinuclease ABC subunit C [K03703]
mfd (LSG31_06135): transcription-repair coupling factor (superfamily II helicase) [K03723; EC 5.6.2.4]
